# Citrate cycle (TCA cycle) - Sphingomonas rhizophila
KEGG pathway srhi00020
Organism: Sphingomonas rhizophila (Prokaryotes > Bacteria > Alphaproteobacteria > Sphingomonas)
Genes are placed on KEGG's reference pathway by orthology. The organism may not use every step.
Class: Metabolism > Carbohydrate metabolism

The citrate cycle (TCA cycle, Krebs cycle) is an important aerobic pathway for the final steps of the oxidation of carbohydrates and fatty acids. The cycle starts with acetyl-CoA, the activated form of acetate, derived from glycolysis and pyruvate oxidation for carbohydrates and from beta oxidation of fatty acids. The two-carbon acetyl group in acetyl-CoA is transferred to the four-carbon compound of oxaloacetate to form the six-carbon compound of citrate. In a series of reactions two carbons in citrate are oxidized to CO2 and the reaction pathway supplies NADH for use in the oxidative phosphorylation and other metabolic processes. The pathway also supplies important precursor metabolites including 2-oxoglutarate. At the end of the cycle the remaining four-carbon part is transformed back to oxaloacetate. According to the genome sequence data, many organisms seem to lack genes for the full cycle, but contain genes for specific segments.

Pyruvate oxidation, pyruvate => acetyl-CoA (module M00307, complete in this genome)
(1) Pyruvate + Thiamin diphosphate => 2-(alpha-Hydroxyethyl)thiamine diphosphate. Pyruvate + Thiamin diphosphate <=> 2-(alpha-Hydroxyethyl)thiamine diphosphate + CO2 (R00014, EC 1.2.4.1). Catalysed by pyruvate dehydrogenase E1 component subunit alpha: pdhA (H9L12_04725); pyruvate dehydrogenase E1 component subunit beta: H9L12_04730.
(2) 2-(alpha-Hydroxyethyl)thiamine diphosphate + Enzyme N6-(lipoyl)lysine <=> [Dihydrolipoyllysine-residue acetyltransferase] S-acetyldihydrolipoyllysine + Thiamin diphosphate (R03270, EC 1.2.4.1). Catalysed by pyruvate dehydrogenase E1 component subunit alpha: pdhA; pyruvate dehydrogenase E1 component subunit beta: H9L12_04730.
(3) [Dihydrolipoyllysine-residue acetyltransferase] S-acetyldihydrolipoyllysine <=> Acetyl-CoA + Enzyme N6-(dihydrolipoyl)lysine. Acetyl-CoA + Enzyme N6-(dihydrolipoyl)lysine <=> CoA + [Dihydrolipoyllysine-residue acetyltransferase] S-acetyldihydrolipoyllysine (R02569, EC 2.3.1.12). Catalysed by pyruvate dehydrogenase E2 component (dihydrolipoyllysine-residue acetyltransferase): H9L12_08630.
* Alternative to steps 1-3: Pyruvate => Acetyl-CoA. Pyruvate + CoA + NAD+ <=> Acetyl-CoA + CO2 + NADH + H+ (R00209, EC 1.2.1.104). Catalysed by pyruvate dehydrogenase E1 component subunit alpha: pdhA; pyruvate dehydrogenase E1 component subunit beta: H9L12_04730; dihydrolipoyl dehydrogenase: lpdA (H9L12_08615), lpdA (H9L12_08760); pyruvate dehydrogenase E2 component (dihydrolipoyllysine-residue acetyltransferase): H9L12_08630. Alternatively: 2 Reduced ferredoxin + Acetyl-CoA + CO2 + 2 H+ <=> 2 Oxidized ferredoxin + Pyruvate + CoA (R01196, EC 1.2.7.11). Catalysed by 2-oxoglutarate/2-oxoacid ferredoxin oxidoreductase subunit alpha: H9L12_02425; 2-oxoglutarate/2-oxoacid ferredoxin oxidoreductase subunit beta: H9L12_02430.
(4) Enzyme N6-(dihydrolipoyl)lysine <=> Enzyme N6-(lipoyl)lysine. Enzyme N6-(dihydrolipoyl)lysine + NAD+ <=> Enzyme N6-(lipoyl)lysine + NADH + H+ (R07618, EC 1.8.1.4). Catalysed by dihydrolipoyl dehydrogenase: lpdA.

Citrate cycle (TCA cycle, Krebs cycle) (module M00009, partly present)
(1) Acetyl-CoA + Oxaloacetate <=> Citrate. Reaction R00351. No gene is listed for this step.
(2) Citrate <=> Isocitrate. Citrate <=> cis-Aconitate + H2O (R01325, EC 4.2.1.3). Catalysed by aconitate hydratase A / 2-methylisocitrate dehydratase: acnA (H9L12_12910). Then: Isocitrate <=> cis-Aconitate + H2O (R01900, EC 4.2.1.3). Catalysed by aconitate hydratase A / 2-methylisocitrate dehydratase: acnA. Alternatively: Citrate <=> Isocitrate (R01324, EC 4.2.1.3). Catalysed by aconitate hydratase A / 2-methylisocitrate dehydratase: acnA.
(3) Isocitrate => 2-Oxoglutarate. Isocitrate + NADP+ <=> Oxalosuccinate + NADPH + H+ (R01899, EC 1.1.1.42). Catalysed by isocitrate dehydrogenase: H9L12_05175. Then: Oxalosuccinate <=> 2-Oxoglutarate + CO2 (R00268, EC 1.1.1.42). Catalysed by isocitrate dehydrogenase: H9L12_05175. Alternatively: Isocitrate + NADP+ <=> 2-Oxoglutarate + CO2 + NADPH + H+ (R00267, EC 1.1.1.42). Catalysed by isocitrate dehydrogenase: H9L12_05175.
(4) 2-Oxoglutarate + Enzyme N6-(lipoyl)lysine => [Dihydrolipoyllysine-residue succinyltransferase] S-succinyldihydrolipoyllysine. 2-Oxoglutarate + Thiamin diphosphate <=> 3-Carboxy-1-hydroxypropyl-ThPP + CO2 (R00621, EC 1.2.4.2). Catalysed by 2-oxoglutarate dehydrogenase E1 component: H9L12_08770. Then: 3-Carboxy-1-hydroxypropyl-ThPP + Enzyme N6-(lipoyl)lysine <=> [Dihydrolipoyllysine-residue succinyltransferase] S-succinyldihydrolipoyllysine + Thiamin diphosphate (R03316, EC 1.2.4.2). Catalysed by 2-oxoglutarate dehydrogenase E1 component: H9L12_08770. Alternatively: 2-Oxoglutarate + Enzyme N6-(lipoyl)lysine <=> [Dihydrolipoyllysine-residue succinyltransferase] S-succinyldihydrolipoyllysine + CO2 (R01700, EC 1.2.4.2). Catalysed by 2-oxoglutarate dehydrogenase E1 component: H9L12_08770.
(5) [Dihydrolipoyllysine-residue succinyltransferase] S-succinyldihydrolipoyllysine <=> Succinyl-CoA + Enzyme N6-(dihydrolipoyl)lysine. Succinyl-CoA + Enzyme N6-(dihydrolipoyl)lysine <=> CoA + [Dihydrolipoyllysine-residue succinyltransferase] S-succinyldihydrolipoyllysine (R02570, EC 2.3.1.61). Catalysed by 2-oxoglutarate dehydrogenase E2 component (dihydrolipoamide succinyltransferase): H9L12_06960, odhB (H9L12_08765).
(6) Enzyme N6-(dihydrolipoyl)lysine <=> Enzyme N6-(lipoyl)lysine. Reaction R07618 (lpdA), as in step 4 of module M00307.
* Alternative to steps 4-5: 2-Oxoglutarate <=> Succinyl-CoA. 2 Reduced ferredoxin + Succinyl-CoA + CO2 + 2 H+ <=> 2 Oxidized ferredoxin + 2-Oxoglutarate + CoA (R01197, EC 1.2.7.11, 1.2.7.3). Catalysed by 2-oxoglutarate/2-oxoacid ferredoxin oxidoreductase subunit alpha: H9L12_02425; 2-oxoglutarate/2-oxoacid ferredoxin oxidoreductase subunit beta: H9L12_02430.
(7) Succinyl-CoA <=> Succinate. ATP + Succinate + CoA <=> ADP + Orthophosphate + Succinyl-CoA (R00405, EC 6.2.1.5). Catalysed by succinyl-CoA synthetase alpha subunit: sucD (H9L12_08775).
(8) Succinate <=> Fumarate. Quinone + Succinate <=> Hydroquinone + Fumarate (R02164, EC 1.3.5.1). Catalysed by succinate dehydrogenase flavoprotein subunit: H9L12_09685; succinate dehydrogenase iron-sulfur subunit: H9L12_08800; succinate dehydrogenase cytochrome b subunit: sdhC (H9L12_09695); succinate dehydrogenase membrane anchor subunit: sdhD (H9L12_09690).
(9) Fumarate <=> (S)-Malate. (S)-Malate <=> Fumarate + H2O (R01082, EC 4.2.1.2). Catalysed by fumarate hydratase, class II: fumC (H9L12_12895).
(10) (S)-Malate <=> Oxaloacetate. (S)-Malate + NAD+ <=> Oxaloacetate + NADH + H+ (R00342, EC 1.1.1.37). Catalysed by malate dehydrogenase: mdh (H9L12_08780).

Further reactions
* Oxaloacetate => Phosphoenolpyruvate. ATP + Oxaloacetate <=> ADP + Phosphoenolpyruvate + CO2 (R00341, EC 4.1.1.49). Catalysed by phosphoenolpyruvate carboxykinase (ATP): H9L12_05580.

Compounds on the reference map, across all species
Pyruvate; Acetyl-CoA; 2-Oxoglutarate; Oxaloacetate; Succinate; Thiamin diphosphate; Phosphoenolpyruvate; Succinyl-CoA; Fumarate; (S)-Malate; Citrate; Isocitrate; cis-Aconitate; 2-(alpha-Hydroxyethyl)thiamine diphosphate; Oxalosuccinate; 3-Carboxy-1-hydroxypropyl-ThPP; Enzyme N6-(lipoyl)lysine; Enzyme N6-(dihydrolipoyl)lysine; [Dihydrolipoyllysine-residue succinyltransferase] S-succinyldihydrolipoyllysine; [Dihydrolipoyllysine-residue acetyltransferase] S-acetyldihydrolipoyllysine

Modules complete in this genome
* Pyruvate oxidation, pyruvate => acetyl-CoA (M00307)

Related pathways
* Glycolysis / Gluconeogenesis; Fatty acid biosynthesis; Fatty acid degradation; Oxidative phosphorylation; Arginine biosynthesis; Alanine, aspartate and glutamate metabolism; Valine, leucine and isoleucine degradation; Tyrosine metabolism; D-Amino acid metabolism; Glyoxylate and dicarboxylate metabolism
